Regulon: Achn028681 targets
Species: Actinidia chinensis
Database: PlantRegMap
Method: promoter scan with the factor's binding motif, no further support

Genes with the motif in their promoter (223):
Achn000391, Achn001741, Achn002611, Achn009481, Achn013121, Achn013931, Achn014231, Achn016011, Achn016151, Achn017211, Achn018981, Achn028331, Achn029071, Achn030061, Achn030641, Achn031331, Achn035861, Achn035891, Achn037741, Achn037991, Achn043161, Achn043231, Achn046001, Achn050881, Achn051721,
Achn052311, Achn053401, Achn054351, Achn055551, Achn059021, Achn059131, Achn061111, Achn061151, Achn062791, Achn064431, Achn064491, Achn066001, Achn066471, Achn071261, Achn072531, Achn072831, Achn072901, Achn073731, Achn074531, Achn075451, Achn078291, Achn082551, Achn086461, Achn087761, Achn088251,
Achn088461, Achn093871, Achn095751, Achn098701, Achn099411, Achn100151, Achn100161, Achn101761, Achn107021, Achn107361, Achn107401, Achn107481, Achn108241, Achn113381, Achn119171, Achn120571, Achn123471, Achn124581, Achn126141, Achn128541, Achn129801, Achn131091, Achn140181, Achn141541, Achn141951,
Achn141981, Achn142531, Achn144111, Achn144221, Achn146881, Achn148141, Achn148191, Achn150851, Achn151701, Achn152221, Achn152391, Achn152991, Achn153641, Achn158261, Achn160091, Achn160121, Achn161271, Achn161311, Achn162151, Achn163931, Achn166221, Achn167261, Achn167431, Achn168861, Achn169231,
Achn169321, Achn171361, Achn177621, Achn180681, Achn182581, Achn183321, Achn185641, Achn185841, Achn187951, Achn188191, Achn188681, Achn190501, Achn190731, Achn192241, Achn192341, Achn193881, Achn197211, Achn197611, Achn197861, Achn209261, Achn210011, Achn210221, Achn210661, Achn211661, Achn214471,
Achn215191, Achn217981, Achn218351, Achn218991, Achn219601, Achn220741, Achn220791, Achn221331, Achn221881, Achn229791, Achn231571, Achn231691, Achn238281, Achn238421, Achn240951, Achn241941, Achn246661, Achn251351, Achn252121, Achn257431, Achn258021, Achn259471, Achn262301, Achn262471, Achn262511,
Achn262581, Achn266211, Achn266601, Achn267301, Achn267871, Achn269801, Achn270101, Achn273681, Achn275191, Achn275291, Achn276071, Achn276121, Achn276431, Achn278071, Achn281241, Achn281471, Achn284531, Achn284621, Achn285571, Achn286121, Achn289951, Achn291231, Achn295351, Achn295971, Achn296521,
Achn298151, Achn301261, Achn302491, Achn303831, Achn304081, Achn304191, Achn304631, Achn305021, Achn307741, Achn308441, Achn309031, Achn312291, Achn318961, Achn321621, Achn322141, Achn324381, Achn326031, Achn326961, Achn327081, Achn328461, Achn330951, Achn331611, Achn331621, Achn333981, Achn337421,
Achn337861, Achn338251, Achn341351, Achn343171, Achn351451, Achn355171, Achn355851, Achn355861, Achn356151, Achn356891, Achn357801, Achn360921, Achn364021, Achn367831, Achn369151, Achn370061, Achn372971, Achn374351, Achn375891, Achn377661, Achn378141, Achn382371, Achn385541
